BSPRY
Organism: Homo sapiens
Evidence: text mining, prediction, high-throughput screens or automatic expansion of pathway diagrams; not curated as such by hand
Identifier: Q5W0U4
Protein name: B box and SPRY domain-containing protein

Text-mined or predicted regulation:
- Transcription factors without a cited paper, each regulates transcription of BSPRY: CEBPA, CTCF, FOS, GATA3, MITF, SOX2, SPI1, STAT1, TAL1, TFAP2C [PAZAR, DoRothEA confidence D]; NFE2L1 [ReMap, DoRothEA confidence D]